Pdcd2l
Organism: Mus musculus (translated from human by orthology)
Identifier: Q8C5N5
Protein name: uS5 assembly chaperone PDCD2L

Regulation collected from pathway and interaction resources:
1. Binding partners, no direction known: Itgb1bp2 [HINT, IntAct; PMID 33961781, 28514442]